Cell cycle - Caulobacter - Candidatus Pelagibacter ubique
KEGG pathway pub04112
Organism: Candidatus Pelagibacter ubique (Prokaryotes > Bacteria > Alphaproteobacteria > Pelagibacter)
Derived from the reference map by orthology, which does not show that the pathway is active here.
Only part of this genome's gene assignments is listed here.
Class: Cellular Processes > Cell growth and death

Cell cycle progression of Caulobacter crescentus is implemented by an elaborate transcriptional regulatory network. During the life cycle, Caulobacter divides asymmetrically producing two distinct cell types with specialized development programs. The sessile stalked cell immediately initiates a new round of division cycle, whereas the motile swarmer cell remains in the G1 phase for a defined interval before differentiating into the stalked cell and entering into the S phase. The division process is centered around three master regulator proteins, DnaA, GcrA, and CtrA. DnaA and GcrA together drive the synthesis of proteins needed to complete DNA replication. CtrA controls the transcription of a diverse group of genes, which are required for essential morphological, metabolic, and cell cycle events.

## Interactions and regulation (reference wiring, genes placed by orthology)
dnaA induces expression of SAR11_0500 [gcrA] and dnaB.
SAR11_0500 [gcrA] represses expression of dnaB.
lon inhibits babIM.

## Genes
lon (SAR11_0882): ATP-dependent protease La [K01338; EC 3.4.21.53]
clpP (SAR11_0880): ATP-dependent Clp protease proteolytic subunit [K01358; EC 3.4.21.92]
dnaA (SAR11_0410): chromosomal replication initiator protein [K02313]
dnaB (SAR11_0702): replicative DNA helicase (dnaB) [K02314; EC 5.6.2.3]
murG (SAR11_0024): UDP-N-acetylglucosamine [K02563; EC 2.4.1.227]
ftsZ (SAR11_0032): cell division protein FtsZ [K03531]
clpX (SAR11_0881): ATP-dependent Clp protease ATP-binding subunit ClpX [K03544]
ftsW (SAR11_0025): cell division protein FtsW [K03588; EC 2.4.99.28]
ftsQ (SAR11_0020): cell division protein FtsQ [K03589]
ftsA (SAR11_0019): cell division protein FtsA [K03590]
babIM (SAR11_0109): site-specific DNA methyltransferase [K13581; EC 2.1.1.72]
SAR11_0500: Uncharacterized protein conserved in bacteria [K13583]
